# Two-component system - Halarcobacter bivalviorum
KEGG pathway hbv02020
Organism: Halarcobacter bivalviorum (Prokaryotes > Bacteria > Campylobacterota > Halarcobacter)
Genes are placed on KEGG's reference pathway by orthology. The organism may not use every step.
Class: Environmental Information Processing > Signal transduction

Interactions and regulation (reference wiring, genes placed by orthology):
* glnD activates ABIV_2386 [glnB].
* Succinate/(S)-Malate/L-Aspartate is linked to ABIV_0546 [dctB] group (ABIV_0546 [dctB], ABIV_0742 [dctB], ABIV_0820 [dctB], ABIV_1028 [dctB], ABIV_1052 [dctB], ABIV_1285 [dctB], ABIV_1457 [dctB]) (relation type not given).
* Hydrogen is linked to ABIV_1744 [hupU] (relation type not given).
* The complex of cheA + ABIV_0128 [mcp] group (ABIV_0128 [mcp], ABIV_0130 [mcp], ABIV_0259 [mcp], ABIV_0433 [mcp], ABIV_0523 [mcp], ABIV_0653 [mcp], ABIV_0707 [mcp], ABIV_0715 [mcp], ABIV_0787 [mcp], ABIV_0912 [mcp], ABIV_1042 [mcp], ABIV_1105 [mcp], ABIV_1125 [mcp], ABIV_1599 [mcp], ABIV_1627 [mcp], ABIV_1699 [mcp], ABIV_1728 [mcp], ABIV_1884 [mcp], ABIV_2631 [mcp]) + cheW activates cheY1/cheY2/ABIV_2659 [cheY], cheB and cheV by phosphorylation.
* cheB inhibits ABIV_0128 [mcp] group by demethylation.
* cheR activates ABIV_0128 [mcp] group by methylation.
* AI-2 is linked to ABIV_0291 [luxP] (relation type not given).

Genes:
* ccoN (ABIV_2245): cytochrome c oxidase CcoNOPQ, cbb3-type, subunit I [K00404; EC 7.1.1.9]
* ABIV_2637: putative membrane protein [K00404; EC 7.1.1.9]
* ccoO (ABIV_2244): cytochrome c oxidase cbb3-type subunit II [K00405]
* ccoP (ABIV_2242): cytochrome c oxidase cbb3-type subunit III [K00406]
* ccoQ (ABIV_2243): cytochrome c oxidase cbb3-type subunit IV [K00407]
* petA (ABIV_2198): ubiquinol cytochrome c oxidoreductase PetABC, [2Fe-2S] subunit [K00411; EC 7.1.1.8]
* petB (ABIV_2199): ubiquinol-cytochrome c reductase cytochrome b subunit [K00412]
* petC (ABIV_2200): ubiquinol-cytochrome c reductase cytochrome c1 subunit [K00413]
* cheR (ABIV_1331): MCP protein methyltransferase [K00575; EC 2.1.1.80]
* glnD (ABIV_2392): protein-P-II uridylyltransferase [K00990; EC 2.7.7.59]
* glsA (ABIV_2648): glutaminase A [K01425; EC 3.5.1.2]
* ABIV_1148: putative CoA ester lyase [K01644; EC 4.1.3.34]
* ABIV_1151: putative (3S)-malyl-CoA thioesterase [K01644; EC 4.1.3.34]
* glnA (ABIV_0360): glutamine synthetase [K01915; EC 6.3.1.2]
* pstS (ABIV_0184): phosphate transport system substrate-binding protein [K02040]
* ABIV_2352: Flp pilus assembly protein, TadZ family ATPase [K02282]
* ABIV_2351: Flp pilus assembly protein, TadA family ATPase [K02283; EC 7.4.2.8]
* dnaA (ABIV_0001): chromosomal replication initiator protein [K02313]
* ABIV_1459: putative flagellar protein [K02406]
* flaA (ABIV_2468): flagellin [K02406]
* flaB (ABIV_2469): flagellin [K02406]
* ABIV_2505: two-component system sensor histidine kinase [K02491; EC 2.7.13.3]
* motAII (ABIV_0465): flagellar motor stator protein [K02556]
* ABIV_0128: MCP-domain signal transduction protein [K03406]
* ABIV_0130: MCP-domain signal transduction protein [K03406]
* ABIV_0259: Cache sensor-containing MCP-domain signal transduction protein [K03406]
* ABIV_0433: Cache sensor-containing MCP-domain signal transduction protein [K03406]
* ABIV_0523: Cache sensor-containing MCP-domain signal transduction protein [K03406]
* ABIV_0653: MCP-domain signal transduction protein [K03406]
* ABIV_0707: MCP-domain signal transduction protein [K03406]
* ABIV_0715: MCP-domain signal transduction protein [K03406]
* ABIV_0787: NIT sensor-containing MCP-domain signal transduction protein [K03406]
* ABIV_0912: Cache sensor-containing MCP-domain signal transduction protein (chemoreceptor zinc-binding domain) [K03406]
* ABIV_1042: MCP-domain signal transduction protein [K03406]
* ABIV_1105: PAS sensor-containing MCP-domain signal transduction protein [K03406]
* ABIV_1125: MCP-domain signal transduction protein [K03406]
* ABIV_1599: MCP-domain signal transduction protein [K03406]
* ABIV_1627: Cache sensor-containing MCP-domain signal transduction protein [K03406]
* ABIV_1699: Cache sensor-containing MCP-domain signal transduction protein [K03406]
* ABIV_1728: MCP-domain signal transduction protein [K03406]
* ABIV_1884: Cache sensor-containing MCP-domain signal transduction protein [K03406]
* ABIV_2631: Cache sensor-containing MCP-domain signal transduction protein [K03406]
* cheA (ABIV_1332): chemotaxis sensory histidine kinase [K03407; EC 2.7.13.3]
* cheW (ABIV_0525): purine-binding chemotaxis protein CheW [K03408]
* cheB (ABIV_1329): MCP protein-glutamate methylesterase (signal receiver domain) [K03412; EC 3.1.1.61, 3.5.1.44]
* cheY1 (ABIV_0450): chemotaxis regulatory protein [K03413]
* cheY2 (ABIV_1333): chemotaxis regulatory protein [K03413]
* ABIV_2659: two-component system response regulator [K03413]
* cheV (ABIV_1821): chemotaxis signal transduction protein CheV [K03415]
* hydC (ABIV_1735): Ni/Fe-hydrogenase 1 B-type cytochrome subunit [K03620]
* hyaC (ABIV_1740): Ni/Fe-hydrogenase 1 B-type cytochrome subunit [K03620]
* ABIV_2386: nitrogen regulatory protein P-II, GlnB/GlnK [K04751]
* htrA (ABIV_2434): periplasmic heat shock serine protease HtrA, Do family [K04771; EC 3.4.21.107]
* yedY (ABIV_1931): methionine sulfoxide reductase catalytic subunit [K07147; EC 1.8.-.-]
* ABIV_2141: transmembrane sensor [K07165]
* ABIV_2557: D-alanyl-D-alanine carboxypeptidase, VanY family [K07260; EC 3.4.17.14]
* ABIV_0249: two-component system, OmpR family, alkaline phosphatase synthesis response regulator PhoP [K07658]
* phoB (ABIV_0176): two-component system, OmpR family, response regulator VicR [K07668]
* ABIV_1562: two-component system, OmpR family, response regulator VicR [K07668]
* ABIV_1168: BvgS-like domain-containing two-component system sensor histidine kinase (PAS domain) [K07679; EC 2.7.13.3]
* ABIV_0039: copper/silver efflux system protein [K07787]
* ABIV_0037: outer membrane protein, copper/silver efflux system [K07796]
* ABIV_0038: membrane fusion protein, copper/silver efflux system [K07798]
* ABIV_1547: MFS transporter, OFA family, oxalate/formate antiporter [K08177]
* ABIV_0412: cytochrome c [K08738]
* cccA1 (ABIV_0623): cytochrome c [K08738]
* cccA2 (ABIV_1446): cytochrome c [K08738]
* cccA3 (ABIV_1461): cytochrome c [K08738]
* ABIV_0546: two-component system sensor histidine kinase [K10125; EC 2.7.13.3]
* ABIV_0742: two-component system sensor histidine kinase [K10125; EC 2.7.13.3]
* ABIV_0820: Cache sensor-containing two-component system histidine kinase [K10125; EC 2.7.13.3]
* ABIV_1028: CHASE4 sensor-containing two-component system histidine kinase [K10125; EC 2.7.13.3]
* ABIV_1052: two-component system sensor histidine kinase [K10125; EC 2.7.13.3]
* ABIV_1285: PAS sensor-containing two-component system histidine kinase [K10125; EC 2.7.13.3]
* ABIV_1457: PAS sensor-containing signal transduction histidine kinase [K10125; EC 2.7.13.3]
* ABIV_0291: autoinducer 2-binding periplasmic protein LuxP [K10910]
* ABIV_0057: TRAP transporter, substrate binding protein, DctP family [K11688]
* ABIV_0075: TRAP transporter, small permease subunit [K11689]
* ABIV_2350: tight adherence protein B [K12510]
* ABIV_2349: tight adherence protein C [K12511]
* ABIV_0625: two-component system, response regulator RpfG [K13815]
* yedZ (ABIV_1932): methionine sulfoxide reductase heme-binding subunit [K17247]
* ABIV_0743: two-component system, OmpR family, response regulator Irr [K18987]
* ABIV_1744: [Ni-Fe] hydrogenase, small subunit [K23548; EC 1.12.99.6]
* ABIV_0095: low molecular weight protein-tyrosine-phosphatase [K25307; EC 3.1.3.48]
